Organism: Triticum spelta subsp. spelta

Inferred computationally, by protein orthology, from the curated rice pathway; names of forms and residue numbers follow that pathway's proteins.

Steps (the source gives no order; links and order are inferred where one step's product is used by another):

(1) aspartate kinase plastidic
Inputs: L-Asp + ATP
Outputs: 4-Phospho-L-aspartate + ADP
Location: plastid stroma
Catalysed by: aspartate kinase, aspartate kinase activity (EC 2.7.2.4)
Where:
  L-Asp = L-aspartate(1-)
  4-Phospho-L-aspartate = 4-phospho-L-aspartic acid
  aspartate kinase = any of Homologues of aspartokinase (LOC_OS03G63330.1), Homologues of aspartokinase 3 (LOC_OS01G70300.1), Homologues of bifunctional aspartokinase/homoserine dehydrogenase (LOC_OS09G12290.1)
  Homologues of aspartokinase (LOC_OS03G63330.1) = any of TraesTSP5B01G587000, TraesTSP5D01G578700, TraesTSP4A01G355100, TraesTSP5D01G527200
  Homologues of aspartokinase 3 (LOC_OS01G70300.1) = any of TraesTSP3B01G514900, TraesTSP3D01G469700, TraesTSP3A01G469400
  Homologues of bifunctional aspartokinase/homoserine dehydrogenase (LOC_OS09G12290.1) = any of TraesTSP5D01G196900, TraesTSP5B01G190500, TraesTSP5A01G188100
Leads to: step 2

(2) aspartate-semialdehyde dehydrogenase plastidic
Inputs: 4-Phospho-L-aspartate + NADPH + H+
Outputs: L-Aspartate 4-semialdehyde + NADP+ + Pi
Location: plastid stroma
Catalysed by: Homologues of semialdehyde dehydrogenase (LOC_OS03G55280.1), aspartate-semialdehyde dehydrogenase (NADP+) activity (EC 1.2.1.11)
Where:
  L-Aspartate 4-semialdehyde = L-aspartic 4-semialdehyde
  Homologues of semialdehyde dehydrogenase (LOC_OS03G55280.1) = any of TraesTSP5B01G440300, TraesTSP5A01G418800, TraesTSP5D01G442400
Follows, from another pathway: aspartate kinase
Leads to: step 3

(3) dihydrodipicolinate synthase plastidic
Inputs: L-Aspartate 4-semialdehyde + PYR
Outputs: 2,3-Dihydrodipicolinate + 2 H2O
Location: plastid stroma
Catalysed by: Homologues of dihydrodipicolinate synthase (LOC_OS04G18200.1), amine-lyase activity (EC 4.3.3)
Where:
  PYR = pyruvate
  2,3-Dihydrodipicolinate = (S)-2,3-dihydrodipicolinic acid
  Homologues of dihydrodipicolinate synthase (LOC_OS04G18200.1) = any of TraesTSP2B01G452900, TraesTSP2D01G429900, TraesTSP2D01G561800, TraesTSP2A01G549000, TraesTSP2A01G427800, TraesTSP2B01G580300
Leads to: step 4

(4) dihydrodipicolinate reductase plastidic
Inputs: 2,3-Dihydrodipicolinate + H+ + NAD(P)H
Outputs: L-2,3,4,5-Tetrahydrodipicolinate + NAD(P)+
Location: plastid stroma
Catalysed by: dihydrodipicolinate reductase, 4-hydroxy-tetrahydrodipicolinate reductase activity (EC 1.17.1.8)
Where:
  NAD(P)H = any of NADH, NADPH
  L-2,3,4,5-Tetrahydrodipicolinate = (S)-2,3,4,5-tetrahydrodipicolinate(2-)
  NAD(P)+ = any of NAD+, NADP+
  dihydrodipicolinate reductase = any of Homologues of dihydrodipicolinate reductase (LOC_OS02G24020.1), Homologues of dihydrodipicolinate reductase (LOC_OS03G02570.1), Homologues of dihydrodipicolinate reductase (LOC_OS03G14120.1)
  Homologues of dihydrodipicolinate reductase (LOC_OS02G24020.1) = any of TraesTSP1D01G109700, TraesTSP1A01G118800, TraesTSP1B01G122300
  Homologues of dihydrodipicolinate reductase (LOC_OS03G02570.1) = any of TraesTSP5A01G554300, TraesTSP4D01G372000, TraesTSP4B01G380700
  Homologues of dihydrodipicolinate reductase (LOC_OS03G14120.1) = any of TraesTSP4D01G241500, TraesTSP4A01G081400, TraesTSP4B01G241600
Follows, from another pathway: dihydrodipicolinate synthase
Leads to: step 5

(5) diaminopimelate aminotransferase plastidic
Inputs: L-2,3,4,5-Tetrahydrodipicolinate + L-Glu + H2O
Outputs: LL-2,6-Diaminopimelate + 2OG
Location: plastid stroma
Catalysed by: diaminopimelate aminotransferase, transaminase activity (EC 2.6.1)
Where:
  L-Glu = L-glutamate(1-)
  LL-2,6-Diaminopimelate = LL-2,6-diaminopimelic acid
  2OG = 2-oxoglutarate(2-)
  diaminopimelate aminotransferase = any of Homologues of Aminotransferase (LOC_Os03g09910), Homologues of diaminopimelate aminotransferase (LOC_Os03g18810)
  Homologues of Aminotransferase (LOC_Os03g09910) = any of TraesTSP4B01G281800, TraesTSP4D01G280400, TraesTSP4A01G045300
  Homologues of diaminopimelate aminotransferase (LOC_Os03g18810) = any of TraesTSP4B01G203100, TraesTSP4D01G203100, TraesTSP7D01G495100, TraesTSP1B01G125000, TraesTSP7A01G502500, TraesTSP4A01G119900, TraesTSP7B01G393600
Follows, from another pathway: dihydrodipicolinate reductase

(6) diaminopimelate decarboxylase plastidic
Inputs: H+ + meso-diaminopimelate
Outputs: CO2 + L-Lys
Location: plastid stroma
Catalysed by: Homologues of pyridoxal-dependent decarboxylase protein (LOC_OS02G24354.1), diaminopimelate decarboxylase activity (EC 4.1.1.20)
Where:
  meso-diaminopimelate = meso-2,6-diaminopimelic acid
  L-Lys = L-lysinium(1+)
  Homologues of pyridoxal-dependent decarboxylase protein (LOC_OS02G24354.1) = any of TraesTSP6D01G116400, TraesTSP6B01G164600, TraesTSP6A01G094100

Participating genes (41): TraesTSP1A01G118800, TraesTSP1B01G122300, TraesTSP1B01G125000, TraesTSP1D01G109700, TraesTSP2A01G427800, TraesTSP2A01G549000, TraesTSP2B01G452900, TraesTSP2B01G580300, TraesTSP2D01G429900, TraesTSP2D01G561800, TraesTSP3A01G469400, TraesTSP3B01G514900, TraesTSP3D01G469700, TraesTSP4A01G045300, TraesTSP4A01G081400, TraesTSP4A01G119900, TraesTSP4A01G355100, TraesTSP4B01G203100, TraesTSP4B01G241600, TraesTSP4B01G281800, TraesTSP4B01G380700, TraesTSP4D01G203100, TraesTSP4D01G241500, TraesTSP4D01G280400, TraesTSP4D01G372000, TraesTSP5A01G188100, TraesTSP5A01G418800, TraesTSP5A01G554300, TraesTSP5B01G190500, TraesTSP5B01G440300, TraesTSP5B01G587000, TraesTSP5D01G196900, TraesTSP5D01G442400, TraesTSP5D01G527200, TraesTSP5D01G578700, TraesTSP6A01G094100, TraesTSP6B01G164600, TraesTSP6D01G116400, TraesTSP7A01G502500, TraesTSP7B01G393600, TraesTSP7D01G495100

These steps make up the pathway: Lysine biosynthesis VI
Plant Reactome R-TSP-1119419; GO: obsolete L-lysine biosynthetic process via diaminopimelate (GO:0009089)

Part of: Amino acid biosynthesis